CTP biosynthesis via salvage pathway in Poecilia latipinna

Class: Pyrimidine metabolism. Proteins placed by automatic annotation (unreviewed entries).

Sub-pathway: CTP from cytidine
Step 1 of 3: uridine/cytidine kinase (EC 2.7.1.48). Genes: ENSPLAG00000006073.1 (A0A3B3TUR9), ENSPLAG00000016754.1 (A0A3B3UK08), ENSPLAG00000013213.1 (A0A3B3VLI4)
  uridine + ATP = UMP + ADP + H(+) [RHEA:16825]
  cytidine + ATP = CMP + ADP + H(+) [RHEA:24674]
Step 1 of 3: uridine/cytidine kinase (EC 2.7.1.48). Genes: ENSPLAG00000006715.1 (A0A3B3TUN9), ENSPLAG00000012136.1 (A0A3B3U9B9), ENSPLAG00000016754.1 (A0A3B3UIT1), ENSPLAG00000017622.1 (A0A3B3UMC6)
  cytidine + ATP = CMP + ADP + H(+) [RHEA:24674]
  uridine + ATP = UMP + ADP + H(+) [RHEA:16825]
